GMP biosynthesis in Pseudomonas wadenswilerensis

Class: Purine metabolism. Proteins placed by automatic annotation (unreviewed entries).

Sub-pathway: GMP from XMP (L-Gln route)
Step 1 of 1: GMP synthase (glutamine-hydrolyzing) (EC 6.3.5.2). Genes: guaA (CCOS864_04491, A0A380T679)
  XMP + L-glutamine + ATP + H2O = GMP + L-glutamate + AMP + diphosphate + 2 H(+) [RHEA:11680]
